Organism: Actinoplanes lutulentus. Proteins placed by automatic annotation (unreviewed entries).

Sub-pathway: N-formimidoyl-L-glutamate from L-histidine
Step 1 of 3: histidine ammonia-lyase (EC 4.3.1.3). Genes: B0I29_103203 (A0A327ZHB3)
  L-histidine = trans-urocanate + NH4(+) [RHEA:21232]
Step 2 of 3: urocanate hydratase (EC 4.2.1.49). Genes: hutU (B0I29_103199, A0A327ZIB5)
  4-imidazolone-5-propanoate = trans-urocanate + H2O [RHEA:13101]
Step 3 of 3: imidazolonepropionase (EC 3.5.2.7). Genes: hutI (B0I29_103202, A0A327ZG91)
  4-imidazolone-5-propanoate + H2O = N-formimidoyl-L-glutamate [RHEA:23660]

Pathway: L-histidine degradation into L-glutamate (amino-acid degradation) in Actinoplanes lutulentus.
